# RNA biosynthesis > organelle machinery > RNA polymerase activities > plastid-encoded RNA polymerase (PEP) complex > regulatory co-factor components > component TAC16

Organism: Trochodendron aralioides
Source: MapMan bin assignment (PLAZA 5.0)

Genes assigned to this bin (2):
- TAR636G2563
- TAR636G3279

Identifier: 15.6.1.2.3.6
Parent bin: RNA biosynthesis > organelle machinery > RNA polymerase activities > plastid-encoded RNA polymerase (PEP) complex > regulatory co-factor components
